Organism: Pasteurella testudinis DSM 23072. Proteins placed by automatic annotation (unreviewed entries).

Member: 6-carboxytetrahydropterin synthase (EC 4.1.2.50). Genes: SAMN05660772_01962 (A0A1W1UL70)
  7,8-dihydroneopterin 3'-triphosphate + H2O = 6-carboxy-5,6,7,8-tetrahydropterin + triphosphate + acetaldehyde + 2 H(+) [RHEA:27966]
Member: 7-carboxy-7-deazaguanine synthase (EC 4.3.99.3). Genes: queE (SAMN05660772_01961, A0A1W1UL58)
  6-carboxy-5,6,7,8-tetrahydropterin + H(+) = 7-carboxy-7-carbaguanine + NH4(+) [RHEA:27974]
Member: 7-cyano-7-deazaguanine synthase (EC 6.3.4.20). Genes: queC (SAMN05660772_01963, A0A1W1UM55)
  7-carboxy-7-carbaguanine + NH4(+) + 2 ATP = 7-cyano-7-carbaguanine + 2 AMP + 2 diphosphate + 2 H(+) [RHEA:27982]

Pathway: 7-cyano-7-deazaguanine biosynthesis (purine metabolism) in Pasteurella testudinis DSM 23072.
